Pathway: Arginine and proline metabolism - Micromonospora tulbaghiae
KEGG pathway mtua00330
Organism: Micromonospora tulbaghiae (Prokaryotes > Bacteria > Actinomycetota > Micromonospora)
Derived from the reference map by orthology, which does not show that the pathway is active here.
Class: Metabolism > Amino acid metabolism

## Proline metabolism (module M00972, complete in this genome)
1) L-Ornithine <=> L-Glutamate 5-semialdehyde. L-Ornithine + 2-Oxoglutarate <=> L-Glutamate 5-semialdehyde + L-Glutamate (R00667, EC 2.6.1.13). Catalysed by ornithine--oxo-acid transaminase: rocD (CSH63_31395).
2) L-Glutamate 5-semialdehyde <=> (S)-1-Pyrroline-5-carboxylate. L-Glutamate 5-semialdehyde <=> (S)-1-Pyrroline-5-carboxylate + H2O (R03314). Non-enzymatic.
3) (S)-1-Pyrroline-5-carboxylate <=> L-Proline. L-Proline + NAD+ <=> (S)-1-Pyrroline-5-carboxylate + NADH + H+ (R01248, EC 1.5.1.2). Catalysed by pyrroline-5-carboxylate reductase: proC (CSH63_02030). Alternatively: L-Proline + NADP+ <=> (S)-1-Pyrroline-5-carboxylate + NADPH + H+ (R01251, EC 1.5.1.2). Catalysed by pyrroline-5-carboxylate reductase: proC.
4) L-Proline => (S)-1-Pyrroline-5-carboxylate. L-Proline + Quinone <=> (S)-1-Pyrroline-5-carboxylate + Hydroquinone (R01253, EC 1.5.5.2). Catalysed by proline dehydrogenase: CSH63_05225, CSH63_05545, CSH63_29010.

## Proline biosynthesis, glutamate => proline (module M00015, complete in this genome)
1) L-Glutamate => L-Glutamyl 5-phosphate. ATP + L-Glutamate <=> ADP + L-Glutamyl 5-phosphate (R00239, EC 2.7.2.11). Catalysed by glutamate 5-kinase: CSH63_29565.
2) L-Glutamyl 5-phosphate => L-Glutamate 5-semialdehyde. L-Glutamate 5-semialdehyde + Orthophosphate + NADP+ <=> L-Glutamyl 5-phosphate + NADPH + H+ (R03313, EC 1.2.1.41). Catalysed by glutamate-5-semialdehyde dehydrogenase: CSH63_29560.
3) L-Glutamate 5-semialdehyde <=> (S)-1-Pyrroline-5-carboxylate. L-Glutamate 5-semialdehyde <=> (S)-1-Pyrroline-5-carboxylate + H2O (R03314). Non-enzymatic.
4) (S)-1-Pyrroline-5-carboxylate <=> L-Proline. Reaction R01251 (proC), as in step 3 of module M00972.

## Polyamine biosynthesis, arginine => ornithine => putrescine (module M00134, partly present)
1) L-Arginine => L-Ornithine. L-Arginine + H2O <=> L-Ornithine + Urea (R00551, EC 3.5.3.1). Catalysed by arginase: CSH63_09855, CSH63_32475. Alternatively: L-Arginine + 2 H2O <=> L-Ornithine + CO2 + 2 Ammonia (R13308, EC 3.5.3.27). Catalysed by arginine dihydrolase: CSH63_26470, CSH63_31400.
2) L-Ornithine => Putrescine. Reaction R00670. No gene is listed for this step.

## Polyamine biosynthesis, arginine => agmatine => putrescine => spermidine (module M00133, partly present)
1) L-Arginine => Agmatine. Reaction R00566. No gene is listed for this step.
2) Agmatine => Putrescine. Agmatine + H2O <=> Putrescine + Urea (R01157, EC 3.5.3.11). Catalysed by agmatinase: speB (CSH63_19640).
3) New starting compound: S-Adenosyl-L-methionine => S-Adenosylmethioninamine. Reaction R00178. No gene is listed for this step.
4) S-Adenosylmethioninamine + Putrescine => Spermidine. S-Adenosylmethioninamine + Putrescine <=> 5'-Methylthioadenosine + Spermidine (R01920, EC 2.5.1.16). Catalysed by spermidine synthase: CSH63_25155.

## Further reactions
- N4-Acetylaminobutanal => 4-Acetamidobutanoate. N4-Acetylaminobutanal + NAD+ + H2O <=> 4-Acetamidobutanoate + NADH + H+ (R05050, EC 1.2.1.3). Catalysed by aldehyde dehydrogenase (NAD+): CSH63_05885, CSH63_13345, CSH63_20475.
- L-Glutamate 5-semialdehyde => L-Glutamate. L-Glutamate 5-semialdehyde + NADP+ + H2O <=> L-Glutamate + NADPH + H+ (R13148, EC 1.2.1.88). Catalysed by 1-pyrroline-5-carboxylate dehydrogenase: pruA (CSH63_05230), pruA (CSH63_19395).
- 4-Guanidinobutanamide => 4-Guanidinobutanoate. 4-Guanidinobutanamide + H2O <=> 4-Guanidinobutanoate + Ammonia (R03180, EC 3.5.1.4). Catalysed by amidase: CSH63_19850, CSH63_33425.
- 4-Aminobutyraldehyde => 4-Aminobutanoate. 4-Aminobutyraldehyde + NADP+ + H2O <=> 4-Aminobutanoate + NADPH + H+ (R01986, EC 1.2.1.3). Catalysed by aldehyde dehydrogenase (NAD+): CSH63_05885, CSH63_13345, CSH63_20475.
- 4-Aminobutyraldehyde => 4-Aminobutanoate. 4-Aminobutyraldehyde + NAD+ + H2O <=> 4-Aminobutanoate + NADH + H+ (R02549, EC 1.2.1.3). Catalysed by aldehyde dehydrogenase (NAD+): CSH63_05885, CSH63_13345, CSH63_20475.
- Putrescine => N-Acetylputrescine. Acetyl-CoA + Putrescine <=> CoA + N-Acetylputrescine (R01154, EC 2.3.1.57). Catalysed by diamine N-acetyltransferase: CSH63_16820.
- Creatinine <=> Creatine. Creatinine + H2O <=> Creatine (R01884, EC 3.5.2.10). Catalysed by creatinine amidohydrolase: CSH63_23880.
- N-Methylhydantoin <=> N-Carbamoylsarcosine. ATP + N-Methylhydantoin + 2 H2O <=> ADP + Orthophosphate + N-Carbamoylsarcosine (R03187, EC 3.5.2.14). Catalysed by N-methylhydantoinase A: CSH63_04495; N-methylhydantoinase B: CSH63_04500, CSH63_15040, CSH63_15045.
- L-Glutamate 5-semialdehyde => L-Glutamate. L-Glutamate 5-semialdehyde + NAD+ + H2O <=> L-Glutamate + NADH + H+ (R00245, EC 1.2.1.88). Catalysed by 1-pyrroline-5-carboxylate dehydrogenase: pruA.
- (S)-1-Pyrroline-5-carboxylate => L-Glutamate. (S)-1-Pyrroline-5-carboxylate + NAD+ + 2 H2O <=> L-Glutamate + NADH + H+ (R00707, EC 1.2.1.88). Catalysed by 1-pyrroline-5-carboxylate dehydrogenase: pruA.
- L-1-Pyrroline-3-hydroxy-5-carboxylate => Hydroxyproline. Hydroxyproline + NAD+ <=> L-1-Pyrroline-3-hydroxy-5-carboxylate + NADH + H+ (R03291, EC 1.5.1.2). Catalysed by pyrroline-5-carboxylate reductase: proC.
- L-1-Pyrroline-3-hydroxy-5-carboxylate => Hydroxyproline. Hydroxyproline + NADP+ <=> L-1-Pyrroline-3-hydroxy-5-carboxylate + NADPH + H+ (R03293, EC 1.5.1.2). Catalysed by pyrroline-5-carboxylate reductase: proC.
- L-4-Hydroxyglutamate semialdehyde => L-erythro-4-Hydroxyglutamate. L-erythro-4-Hydroxyglutamate + NADH + H+ <=> L-4-Hydroxyglutamate semialdehyde + NAD+ + H2O (R05051, EC 1.2.1.88). Catalysed by 1-pyrroline-5-carboxylate dehydrogenase: pruA.
- L-1-Pyrroline-3-hydroxy-5-carboxylate => L-erythro-4-Hydroxyglutamate. L-1-Pyrroline-3-hydroxy-5-carboxylate + NAD+ + 2 H2O <=> L-erythro-4-Hydroxyglutamate + NADH + H+ (R04444, EC 1.2.1.88). Catalysed by 1-pyrroline-5-carboxylate dehydrogenase: pruA.
- L-1-Pyrroline-3-hydroxy-5-carboxylate => L-erythro-4-Hydroxyglutamate. L-1-Pyrroline-3-hydroxy-5-carboxylate + NADP+ + 2 H2O <=> L-erythro-4-Hydroxyglutamate + NADPH + H+ (R04445, EC 1.2.1.88). Catalysed by 1-pyrroline-5-carboxylate dehydrogenase: pruA.
- L-Proline <=> D-Proline (R01255, EC 5.1.1.4). Catalysed by proline racemase: CSH63_05580.
- D-Proline => 1-Pyrroline-2-carboxylate. D-Proline + Oxygen <=> 1-Pyrroline-2-carboxylate + Hydrogen peroxide (R02894, EC 1.4.3.3). Catalysed by D-amino-acid oxidase: CSH63_14755.
- Peptide => L-Proline. Peptide + H2O <=> L-Proline + Peptide (R00135, EC 3.4.11.5). Catalysed by proline iminopeptidase: CSH63_07270, pip (CSH63_09055), pip (CSH63_14610).

## Other genes on the map
- CSH63_21370: creatinine amidohydrolase
- CSH63_21385: acetamidase
- CSH63_23945: acetamidase
- CSH63_25770: acetamidase

## Modules complete in this genome
- Proline biosynthesis, glutamate => proline (M00015)
- Proline degradation, proline => glutamate (M00970)
- Proline metabolism (M00972)
